L-arabinose degradation via L-ribulose in Micromonospora coriariae

Class: Carbohydrate degradation. Proteins placed by automatic annotation (unreviewed entries).

Sub-pathway: D-xylulose 5-phosphate from L-arabinose (bacterial route)
Step 1 of 3: L-arabinose isomerase (EC 5.3.1.4). Genes: araA (GA0070607_0744, A0A1C4UJU8)
  beta-L-arabinopyranose = L-ribulose [RHEA:14821]
Step 2 of 3: ribulokinase (EC 2.7.1.16). Genes: araB (GA0070607_0750, A0A1C4UJW7)
  L-ribulose + ATP = L-ribulose 5-phosphate + ADP + H(+) [RHEA:22072]
  D-ribulose + ATP = D-ribulose 5-phosphate + ADP + H(+) [RHEA:17601]
